One subsystem of EMBL GEMs Arthrobacter alpinus R3 8, a genome-scale metabolic model of Arthrobacter alpinus R3 8: 12 reactions and 12 genes.
The model file names no subsystems; reactions are grouped by the subsystem or pathway that their identifiers have in BiGG, VMH, KEGG or MetaCyc, so a group may be only a fragment of its pathway.

1. Folate reductase, EC 1.5.1.3
   Nicotinamide adenine dinucleotide phosphate - reduced + Folate -> 7,8-Dihydrofolate + Nicotinamide adenine dinucleotide phosphate  (cytosol)
   Genes: WP_062007596.1

2. Glycolaldehyde dehydrogenase, EC 1.2.1.21
   Glycolaldehyde + H2O + Nicotinamide adenine dinucleotide -> Glycolate + 2 H+ + Nicotinamide adenine dinucleotide - reduced  (cytosol)
   Genes: WP_062005013.1 or WP_062006757.1

3. 2-amino-4-hydroxy-6-hydroxymethyldihydropteridine diphosphokinase
   ATP + 2 Amino 4 hydroxy 6 hydroxymethyl 7 8 dihydropteridine -> AMP + H+ + 2 Amino 4 hydroxy 6 hydroxymethyl 7 8 dihydropteridine diphosphate  (cytosol)

4. Dihydropteroate synthase, EC 2.5.1.15
   4-Aminobenzoate + 2 Amino 4 hydroxy 6 hydroxymethyl 7 8 dihydropteridine diphosphate -> Dihydropteroate + Diphosphate  (cytosol)
   Genes: WP_062007266.1 or WP_062008397.1

5. Formyltetrahydrofolate deformylase, EC 3.5.1.10
   10-Formyltetrahydrofolate + H2O -> Formate + H+ + 5,6,7,8-Tetrahydrofolate  (cytosol)
   Genes: WP_062005182.1 or WP_062007475.1 or WP_082358104.1

6. Glycine Cleavage System, EC 2.1.2.10
   Glycine + Nicotinamide adenine dinucleotide + 5,6,7,8-Tetrahydrofolate -> CO2 + 5,10-Methylenetetrahydrofolate + Nicotinamide adenine dinucleotide - reduced + Ammonium  (cytosol)
   Genes: WP_062009370.1

7. Methylenetetrahydrofolate dehydrogenase (NADP), EC 1.5.1.5
   5,10-Methylenetetrahydrofolate + Nicotinamide adenine dinucleotide phosphate <-> 5,10-Methenyltetrahydrofolate + Nicotinamide adenine dinucleotide phosphate - reduced  (cytosol)
   Genes: WP_062009231.1

8. Methenyltetrahydrofolate cyclohydrolase, EC 3.5.4.9
   H2O + 5,10-Methenyltetrahydrofolate <-> 10-Formyltetrahydrofolate + H+  (cytosol)
   Genes: WP_062009231.1

9. Methylenetetrahydrofolate dehydrogenase  NAD, EC 1.5.1.15
   5,10-Methylenetetrahydrofolate + Nicotinamide adenine dinucleotide -> 5,10-Methenyltetrahydrofolate + Nicotinamide adenine dinucleotide - reduced  (cytosol)
   Genes: WP_062009231.1

10. 5,10-methylenetetrahydrofolate reductase (NADH), EC 1.5.1.20
   2 H+ + 5,10-Methylenetetrahydrofolate + Nicotinamide adenine dinucleotide - reduced -> 5-Methyltetrahydrofolate + Nicotinamide adenine dinucleotide  (cytosol)
   Genes: WP_062009521.1

11. 5,10-methylenetetrahydrofolate reductase (NADH), EC 1.5.1.20
   H+ + 5,10-Methylenetetrahydrofolate + Nicotinamide adenine dinucleotide - reduced -> 5-Methyltetrahydrofolate + Nicotinamide adenine dinucleotide  (cytosol)
   Genes: WP_062009521.1

12. 5 10 methylenetetrahydrofolatereductase  NADPH, EC 1.5.1.20
   2 H+ + 5,10-Methylenetetrahydrofolate + Nicotinamide adenine dinucleotide phosphate - reduced -> 5-Methyltetrahydrofolate + Nicotinamide adenine dinucleotide phosphate  (cytosol)
   Genes: WP_062007467.1 or WP_062009521.1

Subsystem: Folate Metabolism